A KEGG organism pathway
Organism: Bos taurus (cow) (Eukaryotes > Animals > Mammals > Artiodactyla)
Derived from the reference map by orthology, which does not show that the pathway is active here.

Reaction sequence 1
Step 1: L-Tryptophan => L-Formylkynurenine. L-Tryptophan + Oxygen <=> L-Formylkynurenine (R00678, EC 1.13.11.11, 1.13.11.52). Catalysed by tryptophan 2,3-dioxygenase: TDO2 (530397); indoleamine 2,3-dioxygenase: IDO1 (506281), IDO2 (513810).
Step 2: L-Formylkynurenine => L-Kynurenine. L-Formylkynurenine + H2O <=> Formate + L-Kynurenine (R01959, EC 3.5.1.9). Catalysed by arylformamidase: AFMID (518864).
Step 3: L-Kynurenine => 3-Hydroxy-L-kynurenine. L-Kynurenine + Oxygen + NADPH + H+ <=> 3-Hydroxy-L-kynurenine + NADP+ + H2O (R01960, EC 1.14.13.9). Catalysed by kynurenine 3-monooxygenase: KMO (515996).
Step 4: 3-Hydroxy-L-kynurenine => 3-Hydroxyanthranilate. 3-Hydroxy-L-kynurenine + H2O <=> 3-Hydroxyanthranilate + L-Alanine (R02668, EC 3.7.1.3). Catalysed by kynureninase: KYNU (520327).
Step 5: 3-Hydroxyanthranilate => 2-Amino-3-carboxymuconate semialdehyde. 3-Hydroxyanthranilate + Oxygen <=> 2-Amino-3-carboxymuconate semialdehyde (R02665, EC 1.13.11.6). Catalysed by 3-hydroxyanthranilate 3,4-dioxygenase: HAAO (510602).
Step 6: 2-Amino-3-carboxymuconate semialdehyde => 2-Aminomuconate semialdehyde. 2-Amino-3-carboxymuconate semialdehyde <=> 2-Aminomuconate semialdehyde + CO2 (R04323, EC 4.1.1.45). Catalysed by aminocarboxymuconate-semialdehyde decarboxylase: ACMSD (515030).
Step 7: 2-Aminomuconate semialdehyde => 2-Aminomuconate. 2-Aminomuconate semialdehyde + NAD+ + H2O <=> 2-Aminomuconate + H+ + NADH (R03889, EC 1.2.1.32). Catalysed by aminomuconate-semialdehyde dehydrogenase: ALDH8A1 (513537).

Reaction sequence 2
Step 1: L-Tryptophan => 5-Hydroxy-L-tryptophan. Tetrahydrobiopterin + L-Tryptophan + Oxygen <=> 5-Hydroxy-L-tryptophan + Dihydrobiopterin + H2O (R01814, EC 1.14.16.4). Catalysed by tryptophan 5-monooxygenase: TPH2 (100336620), TPH1 (781941).
Step 2: 5-Hydroxy-L-tryptophan => Serotonin. 5-Hydroxy-L-tryptophan <=> Serotonin + CO2 (R02701, EC 4.1.1.28). Catalysed by aromatic-L-amino-acid/L-tryptophan decarboxylase: DDC (280762).
Step 3: Serotonin => N-Acetylserotonin. Acetyl-CoA + Serotonin <=> CoA + N-Acetylserotonin (R02911, EC 2.3.1.87). Catalysed by arylalkylamine N-acetyltransferase: 112442710, AANAT (281583).
Step 4: N-Acetylserotonin => Melatonin. S-Adenosyl-L-methionine + N-Acetylserotonin <=> S-Adenosyl-L-homocysteine + Melatonin (R03130, EC 2.1.1.4). Catalysed by acetylserotonin O-methyltransferase: ASMT (281013).

Further reactions
  L-Tryptophan => Tryptamine. L-Tryptophan <=> Tryptamine + CO2 (R00685, EC 4.1.1.105, 4.1.1.28). Catalysed by aromatic-L-amino-acid/L-tryptophan decarboxylase: DDC.
  3-Hydroxyanthranilate => Cinnavalininate. 2 3-Hydroxyanthranilate + 4 Oxygen <=> Cinnavalininate + 2 Superoxide + 2 Hydrogen peroxide + 2 H+ (R02670, EC 1.11.1.6). Catalysed by catalase: CAT (531682).
  Indole-3-acetaldehyde => Indole-3-acetate. Indole-3-acetaldehyde + NAD+ + H2O <=> Indole-3-acetate + NADH + H+ (R02678, EC 1.2.1.3). Catalysed by aldehyde dehydrogenase (NAD+): ALDH1B1 (281618), ALDH2 (508629), ALDH3A2 (513967); aldehyde dehydrogenase family 9 member A1: ALDH9A1 (537539); aldehyde dehydrogenase family 7 member A1: ALDH7A1 (507477).
  L-Tryptophan => Indolepyruvate. L-Tryptophan + H2O + Oxygen <=> Indolepyruvate + Ammonia + Hydrogen peroxide (R00677, EC 1.4.3.2). Catalysed by L-amino-acid oxidase: IL4I1 (104968452).
  L-Formylkynurenine => Formylanthranilate. L-Formylkynurenine + H2O <=> Formylanthranilate + L-Alanine (R03936, EC 3.7.1.3). Catalysed by kynureninase: KYNU.
  Formylanthranilate => Anthranilate. Formylanthranilate + H2O <=> Formate + Anthranilate (R00988, EC 3.5.1.9). Catalysed by arylformamidase: AFMID.
  L-Kynurenine => Anthranilate. L-Kynurenine + H2O <=> Anthranilate + L-Alanine (R00987, EC 3.7.1.3). Catalysed by kynureninase: KYNU.
  L-Kynurenine => 4-(2-Aminophenyl)-2,4-dioxobutanoate. L-Kynurenine + 2-Oxoglutarate <=> 4-(2-Aminophenyl)-2,4-dioxobutanoate + L-Glutamate (R01956, EC 2.6.1.7). Catalysed by kynurenine---oxoglutarate transaminase / cysteine-S-conjugate beta-lyase / glutamine---phenylpyruvate transaminase: 104968656, KYAT3 (508712), KYAT1 (528582); kynurenine/2-aminoadipate aminotransferase: AADAT (508929).
  3-Hydroxy-L-kynurenine => 4-(2-Amino-3-hydroxyphenyl)-2,4-dioxobutanoate. 3-Hydroxy-L-kynurenine + 2-Oxoglutarate <=> 4-(2-Amino-3-hydroxyphenyl)-2,4-dioxobutanoate + L-Glutamate (R04171, EC 2.6.1.7). Catalysed by kynurenine---oxoglutarate transaminase / cysteine-S-conjugate beta-lyase / glutamine---phenylpyruvate transaminase: 104968656, KYAT3, KYAT1; kynurenine/2-aminoadipate aminotransferase: AADAT.
  3-Hydroxykynurenamine => 4,8-Dihydroxyquinoline. 3-Hydroxykynurenamine + Oxygen <=> 4,8-Dihydroxyquinoline + Ammonia + Hydrogen peroxide (R04907, EC 1.4.3.4). Catalysed by monoamine oxidase: MAOA (281293), MAOB (338445).
  2-Oxoadipate => Glutaryl-CoA. 2-Oxoadipate + CoA + NAD+ <=> Glutaryl-CoA + CO2 + NADH + H+ (R01933, EC 1.2.1.-). Catalysed by dihydrolipoyl dehydrogenase: DLD (533910); 2-oxoglutarate dehydrogenase E2 component (dihydrolipoamide succinyltransferase): DLST (506888); 2-oxoadipate dehydrogenase E1 component: DHTKD1 (517113).
  Glutaryl-CoA => Crotonoyl-CoA. Glutaryl-CoA + Electron-transferring flavoprotein <=> Crotonoyl-CoA + Reduced electron-transferring flavoprotein + CO2 (R02488, EC 1.3.8.6). Catalysed by glutaryl-CoA dehydrogenase: GCDH (506310).
  Crotonoyl-CoA => (S)-3-Hydroxybutanoyl-CoA. (S)-3-Hydroxybutanoyl-CoA <=> Crotonoyl-CoA + H2O (R03026, EC 4.2.1.17). Catalysed by enoyl-CoA hydratase: ECHS1 (281748); enoyl-CoA hydratase / 3-hydroxyacyl-CoA dehydrogenase / 3,2-trans-enoyl-CoA isomerase: EHHADH (518852); enoyl-CoA hydratase / long-chain 3-hydroxyacyl-CoA dehydrogenase: HADHA (281810).
  (S)-3-Hydroxybutanoyl-CoA => Acetoacetyl-CoA. (S)-3-Hydroxybutanoyl-CoA + NAD+ <=> Acetoacetyl-CoA + NADH + H+ (R01975, EC 1.1.1.35). Catalysed by 3-hydroxyacyl-CoA dehydrogenase: HADH (532785); enoyl-CoA hydratase / 3-hydroxyacyl-CoA dehydrogenase / 3,2-trans-enoyl-CoA isomerase: EHHADH.
  Acetoacetyl-CoA => Acetyl-CoA. 2 Acetyl-CoA <=> CoA + Acetoacetyl-CoA (R00238, EC 2.3.1.9). Catalysed by acetyl-CoA C-acetyltransferase: ACAT1 (511082), ACAT2 (512044).
  5-Hydroxy-L-tryptophan => 5-Hydroxy-N-formylkynurenine. 5-Hydroxy-L-tryptophan + Oxygen <=> 5-Hydroxy-N-formylkynurenine (R02702, EC 1.13.11.52). Catalysed by indoleamine 2,3-dioxygenase: IDO1, IDO2.
  5-Hydroxy-N-formylkynurenine => 5-Hydroxykynurenine. 5-Hydroxy-N-formylkynurenine + H2O <=> 5-Hydroxykynurenine + Formate (R04911, EC 3.5.1.9). Catalysed by arylformamidase: AFMID.
  5-Hydroxykynurenine => 5-Hydroxykynurenamine. 5-Hydroxykynurenamine + CO2 <=> 5-Hydroxykynurenine (R04909, EC 4.1.1.28). Catalysed by aromatic-L-amino-acid/L-tryptophan decarboxylase: DDC.
  5-Hydroxykynurenamine => 4,6-Dihydroxyquinoline. 5-Hydroxykynurenamine + H2O + Oxygen <=> 4,6-Dihydroxyquinoline + Ammonia + Hydrogen peroxide + H2O (R04908, EC 1.4.3.4). Catalysed by monoamine oxidase: MAOA, MAOB.
  Serotonin => 5-Hydroxyindoleacetaldehyde. Serotonin + H2O + Oxygen <=> 5-Hydroxyindoleacetaldehyde + Ammonia + Hydrogen peroxide (R02908, EC 1.4.3.4). Catalysed by monoamine oxidase: MAOA, MAOB.
  5-Hydroxyindoleacetaldehyde => 5-Hydroxyindoleacetate. 5-Hydroxyindoleacetaldehyde + NAD+ + H2O <=> 5-Hydroxyindoleacetate + H+ + NADH (R04903, EC 1.2.1.3). Catalysed by aldehyde dehydrogenase (NAD+): ALDH1B1, ALDH2, ALDH3A2; aldehyde dehydrogenase family 9 member A1: ALDH9A1; aldehyde dehydrogenase family 7 member A1: ALDH7A1.
  5-Hydroxyindoleacetate => 5-Methoxyindoleacetate. S-Adenosyl-L-methionine + 5-Hydroxyindoleacetate <=> S-Adenosyl-L-homocysteine + 5-Methoxyindoleacetate (R04905, EC 2.1.1.4). Catalysed by acetylserotonin O-methyltransferase: ASMT.
  5-Hydroxyindoleacetaldehyde => 5-Hydroxyindoleacetate. 5-Hydroxyindoleacetaldehyde + Oxygen + H2O <=> 5-Hydroxyindoleacetate + Hydrogen peroxide (R04904, EC 1.2.3.1). Catalysed by aldehyde oxidase: AOX1 (338074), AOX4 (518393), AOX2 (531699).
  Serotonin => Formyl-5-hydroxykynurenamine. Serotonin + Oxygen <=> Formyl-5-hydroxykynurenamine (R02909, EC 1.13.11.52). Catalysed by indoleamine 2,3-dioxygenase: IDO1, IDO2.
  Serotonin => N-Methylserotonin. S-Adenosyl-L-methionine + Serotonin <=> S-Adenosyl-L-homocysteine + N-Methylserotonin (R02910, EC 2.1.1.49). Catalysed by methyltransferase: INMT (527922).
  Melatonin => Formyl-N-acetyl-5-methoxykynurenamine. Melatonin + Oxygen <=> Formyl-N-acetyl-5-methoxykynurenamine (R03628, EC 1.13.11.52). Catalysed by indoleamine 2,3-dioxygenase: IDO1, IDO2.
  Melatonin => 6-Hydroxymelatonin. Melatonin + [Reduced NADPH---hemoprotein reductase] + Oxygen <=> 6-Hydroxymelatonin + [Oxidized NADPH---hemoprotein reductase] + H2O (R03629, EC 1.14.14.1). Catalysed by cytochrome P450 family 1 subfamily A1: CYP1A1 (282870); cytochrome P450 family 1 subfamily A2: CYP1A2 (503552); cytochrome P450 family 1 subfamily B1: CYP1B1 (511470).
  Tryptamine => Indole-3-acetaldehyde. Tryptamine + H2O + Oxygen <=> Indole-3-acetaldehyde + Ammonia + Hydrogen peroxide (R02173, EC 1.4.3.22, 1.4.3.4). Catalysed by monoamine oxidase: MAOA, MAOB; diamine oxidase: AOC1 (509751).
  Tryptamine => N-Methyltryptamine. S-Adenosyl-L-methionine + Tryptamine <=> S-Adenosyl-L-homocysteine + N-Methyltryptamine (R02174, EC 2.1.1.49). Catalysed by methyltransferase: INMT.

Compounds on the reference map, across all species
Acetyl-CoA; L-Tryptophan; Anthranilate; 2-Oxoadipate; L-Kynurenine; Indolepyruvate; Acetoacetyl-CoA; Tryptamine; Indole; Glutaryl-CoA; 3-Hydroxyanthranilate; Indole-3-acetaldehyde; 5-Hydroxy-L-tryptophan; Serotonin; Crotonoyl-CoA; Indole-3-acetate; Indole-3-ethanol; N-Acetylserotonin; 7,8-Dihydroxykynurenate; (S)-3-Hydroxybutanoyl-CoA; 7,8-Dihydro-7,8-dihydroxykynurenate; 4-(2-Aminophenyl)-2,4-dioxobutanoate; Melatonin; 4-Hydroxy-2-quinolinecarboxylic acid; 2-Aminophenol; 2-Aminophenoxazin-3-one; N-Acetylisatin; 2-Aminomuconate; N-Acetylindoxyl; Xanthurenic acid; (Indol-3-yl)acetamide; L-Formylkynurenine; 2,3-Dihydroxyindole; Indole-3-acetaldehyde oxime; 3-Indoleacetonitrile; 3-Hydroxy-L-kynurenine; (Indol-3-yl)glycolaldehyde; gamma-Oxalocrotonate; 2-Formylaminobenzaldehyde; Quinolinate; 2-Aminomuconate semialdehyde; 2-Amino-3-carboxymuconate semialdehyde; 5-Hydroxyindoleacetaldehyde; 5-Hydroxyindoleacetate; 3-Hydroxykynurenamine; 4,8-Dihydroxyquinoline; 5-Hydroxykynurenamine; 4,6-Dihydroxyquinoline; Cinnavalininate; 5-(3'-Carboxy-3'-oxopropenyl)-4,6-dihydroxypicolinate; Formyl-N-acetyl-5-methoxykynurenamine; 6-Hydroxymelatonin; 3-Methylindolepyruvate; 4-(2-Amino-3-hydroxyphenyl)-2,4-dioxobutanoate; 5-Hydroxyindolepyruvate; Formyl-5-hydroxykynurenamine; 5-Hydroxy-N-formylkynurenine; 5-Hydroxykynurenine; 4-(2-Amino-5-hydroxyphenyl)-2,4-dioxobutanoate; Formylanthranilate; 5-(2'-Formylethyl)-4,6-dihydroxypicolinate; 5-(2'-Carboxyethyl)-4,6-dihydroxypicolinate; 5-(3'-Carboxy-3'-oxopropyl)-4,6-dihydroxypicolinate; Indoxyl; 5-Methoxytryptamine; 5-Methoxyindoleacetate; 6-Hydroxykynurenate; 8-Methoxykynurenate; 3-Methoxyanthranilate; 5-Hydroxyindoleacetylglycine; 3-Methyldioxyindole; 2-Formaminobenzoylacetate; Glucobrassicin; N-Methylserotonin; N-Methyltryptamine; Skatole; Picolinic acid; Indolylmethylthiohydroximate; Indolylmethyl-desulfoglucosinolate; S-(Indolylmethylthiohydroximoyl)-L-cysteine; N-Hydroxyl-tryptamine; (R)-(Indol-3-yl)lactate; 2-Oxoindole-3-acetate; Didemethylasterriquinone D

The pathway described above: Tryptophan metabolism - Bos taurus (cow)
KEGG pathway bta00380
Class: Metabolism > Amino acid metabolism

Modules complete in this genome
  Melatonin biosynthesis, animals, tryptophan => serotonin => melatonin (M00037)
  Tryptophan metabolism, tryptophan => kynurenine => 2-aminomuconate (M00038)
  NAD biosynthesis, tryptophan => quinolinate => NAD (M00912)

Related pathways
  Glycolysis / Gluconeogenesis; Phenylalanine, tyrosine and tryptophan biosynthesis; Nicotinate and nicotinamide metabolism

References
  Woodward AW and Bartel B. Auxin: regulation, action, and interaction. Ann Bot 95:707-35 (2005) doi:10.1093/aob/mci083
